MapMan bin: DNA damage response > DNA repair polymerase activities > DNA polymerase kappa (POLK)
Species: Setaria italica
Database: MapMan bin assignment (PLAZA 5.0)
Identifier: 14.2.3
Parent bin: DNA damage response > DNA repair polymerase activities

Genes assigned to this bin (1):
- Seita.9G168400
